One subsystem of AGORA2 Bifidobacterium longum BXY01, a genome-scale metabolic model of Bifidobacterium longum BXY01, version 2.01: 8 reactions and 5 genes.

- chorismate + L-glutamine => anthranilate + L-glutamate + H+ + Pyruvate in the cytosol. anthranilate synthase (EC 4.1.3.27), encoded by Bifidobacterium_longum_BXY01__.RAST.CDS.1153 and Bifidobacterium_longum_BXY01__.RAST.CDS.57. MetaNetX MNXR32743.
- anthranilate + 5-Phospho-alpha-D-ribose 1-diphosphate => Diphosphate + N-(5-Phospho-D-ribosyl)anthranilate in the cytosol. anthranilate phosphoribosyltransferase (EC 2.4.2.18), encoded by Bifidobacterium_longum_BXY01__.RAST.CDS.1244. MetaNetX MNXR68365.
- N-(5-Phospho-D-ribosyl)anthranilate <=> 1-(2-Carboxyphenylamino)-1-deoxy-D-ribulose 5-phosphate in the cytosol. phosphoribosylanthranilate isomerase (EC 5.3.1.24), no gene assigned. MetaNetX MNXR4422.
- 1-(2-Carboxyphenylamino)-1-deoxy-D-ribulose 5-phosphate + H+ => C-(3-Indolyl)-glycerol 3-phosphate + CO2 + H2O in the cytosol. indole-3-glycerol-phosphate synthase (EC 4.1.1.48), no gene assigned. MetaNetX MNXR3091.
- C-(3-Indolyl)-glycerol 3-phosphate + L-serine => Glyceraldehyde 3-phosphate + H2O + L-tryptophan in the cytosol. tryptophan synthase (indoleglycerol phosphate) (EC 4.2.1.20), encoded by Bifidobacterium_longum_BXY01__.RAST.CDS.1076 and Bifidobacterium_longum_BXY01__.RAST.CDS.1077. MetaNetX MNXR7565.
- C-(3-Indolyl)-glycerol 3-phosphate <=> Glyceraldehyde 3-phosphate + Indole in the cytosol. (1S,2R)-1-C-(indol-3-yl)glycerol 3-phosphate (EC 4.2.1.20), encoded by Bifidobacterium_longum_BXY01__.RAST.CDS.1076 and Bifidobacterium_longum_BXY01__.RAST.CDS.1077. MetaNetX MNXR9546.
- Indole + L-serine => H2O + L-tryptophan in the cytosol. tryptophan synthase (indole) (EC 4.2.1.122, 4.2.1.20), encoded by Bifidobacterium_longum_BXY01__.RAST.CDS.1076 and Bifidobacterium_longum_BXY01__.RAST.CDS.1077.
- chorismate + Ammonium => anthranilate + H2O + H+ + Pyruvate in the cytosol. anthranilate synthase 2 (EC 4.1.3.27), encoded by Bifidobacterium_longum_BXY01__.RAST.CDS.1153 and Bifidobacterium_longum_BXY01__.RAST.CDS.57. MetaNetX MNXR81688.

Genes: Bifidobacterium_longum_BXY01__.RAST.CDS.1244, Bifidobacterium_longum_BXY01__.RAST.CDS.1153, Bifidobacterium_longum_BXY01__.RAST.CDS.57, Bifidobacterium_longum_BXY01__.RAST.CDS.1076, Bifidobacterium_longum_BXY01__.RAST.CDS.1077

Subsystem: Tryptophan metabolism